UMP biosynthesis via de novo pathway in Neisseria bacilliformis ATCC BAA-1200

Class: Pyrimidine metabolism. Proteins placed by automatic annotation (unreviewed entries).

Sub-pathway: (S)-dihydroorotate from bicarbonate
Step 1 of 3: carbamoyl-phosphate synthase (glutamine-hydrolyzing) (EC 6.3.5.5); glutaminase (EC 3.5.1.2). Genes: carA (HMPREF9123_0213, F2B903)
  hydrogencarbonate + L-glutamine + 2 ATP + H2O = carbamoyl phosphate + L-glutamate + 2 ADP + phosphate + 2 H(+) [RHEA:18633]
  L-glutamine + H2O = L-glutamate + NH4(+) [RHEA:15889]
Step 1 of 3: carbamoyl-phosphate synthase (glutamine-hydrolyzing) (EC 6.3.5.5); carbamoyl-phosphate synthase (ammonia) (EC 6.3.4.16). Genes: carB (HMPREF9123_2146, F2BEJ0)
  hydrogencarbonate + L-glutamine + 2 ATP + H2O = carbamoyl phosphate + L-glutamate + 2 ADP + phosphate + 2 H(+) [RHEA:18633]
  hydrogencarbonate + NH4(+) + 2 ATP = carbamoyl phosphate + 2 ADP + phosphate + 2 H(+) [RHEA:18029]
Step 2 of 3: aspartate carbamoyltransferase (EC 2.1.3.2). Genes: pyrB (HMPREF9123_0460, F2B9N7)
  carbamoyl phosphate + L-aspartate = N-carbamoyl-L-aspartate + phosphate + H(+) [RHEA:20013]
Step 3 of 3: dihydroorotase (EC 3.5.2.3). Genes: pyrC (HMPREF9123_2792, F2BGD5)
  (S)-dihydroorotate + H2O = N-carbamoyl-L-aspartate + H(+) [RHEA:24296]

Sub-pathway: orotate from (S)-dihydroorotate (quinone route)
Step 1 of 1: dihydroorotate dehydrogenase (quinone) (EC 1.3.5.2). Genes: pyrD (HMPREF9123_0782, F2BAF0)
  (S)-dihydroorotate + a quinone = orotate + a quinol [RHEA:30187]

Sub-pathway: UMP from orotate
Step 1 of 2: orotate phosphoribosyltransferase (EC 2.4.2.10). Genes: pyrE (HMPREF9123_2858, F2BGK1)
  orotidine 5'-phosphate + diphosphate = orotate + 5-phospho-alpha-D-ribose 1-diphosphate [RHEA:10380]
Step 2 of 2: orotidine-5'-phosphate decarboxylase (EC 4.1.1.23). Genes: pyrF (HMPREF9123_1617, F2BCY6)
  orotidine 5'-phosphate + H(+) = UMP + CO2 [RHEA:11596]
